One subsystem of Path2Models BMID000000140659, a genome-scale metabolic model of Ruegeria sp. (strain TM1040): 50 reactions and 113 genes.
The model assigns no subsystems; reactions are grouped by the KEGG pathway of their KEGG reaction, so a group may be only a fragment of its pathway. Arrows are two-way because the pipeline did not curate directions.

1. Ectoine hydro-lyase, EC 4.2.1.108
   H2O + ectoine zwitterion <=> N(4)-acetyl-L-2,4-diaminobutyric acid zwitterion  (intracellular)
   Genes: TM1040_0553 or MetaCyc_GHCT_564_MONOMER
   KEGG R06979

2. L-2,4-diaminobutyrate acetyltransferase, EC 2.3.1.178
   H(+) + CoA + N(4)-acetyl-L-2,4-diaminobutyric acid zwitterion <=> acetyl-CoA(4-) + L-2,4-diazaniumylbutyrate  (intracellular)
   Genes: TM1040_0551 or MetaCyc_GHCT_562_MONOMER
   KEGG R06978

3. L-2,4-diaminobutyrate:2-oxoglutarate 4-aminotransferase, EC 2.6.1.-, 2.6.1.76
   2-oxoglutarate + L-2,4-diazaniumylbutyrate <=> L-aspartate 4-semialdehyde + L-glutamate  (intracellular)
   Genes: TM1040_0552 or TM1040_2691 or MetaCyc_GHCT_563_MONOMER
   KEGG R06977

4. L-Aspartate-4-semialdehyde:NADP+ oxidoreductase (phosphorylating), EC 1.2.1.11
   H(+) + 4-phosphonato-L-aspartic acid(2-) + NADPH <=> L-aspartate 4-semialdehyde + NADP(+) + phosphate  (intracellular)
   Genes: TM1040_3459 or MetaCyc_GHCT_3520_MONOMER
   KEGG R02291

5. L-Homoserine:NAD+ oxidoreductase, EC 1.1.1.3
   H(+) + NADH(2-) + L-aspartate 4-semialdehyde <=> L-homoserine zwitterion + NAD(+)  (intracellular)
   Genes: TM1040_2164
   KEGG R01773

6. L-homoserine:NADP+ oxidoreductase, EC 1.1.1.3
   H(+) + L-aspartate 4-semialdehyde + NADPH <=> L-homoserine zwitterion + NADP(+)  (intracellular)
   Genes: TM1040_2164 or MetaCyc_GHCT_2202_MONOMER
   KEGG R01775

7. ATP:L-homoserine O-phosphotransferase, EC 2.7.1.39
   H(+) + O-phosphonato-L-homoserine(2-) + ADP <=> ATP + L-homoserine zwitterion  (intracellular)
   KEGG R01771

8. p-Cumic alcohol:NADP+ oxidoreductase, EC 1.2.1.8
   H2O + betaine aldehyde + NADP(+) <=> 2 H(+) + betaine + NADPH  (intracellular)
   Genes: TM1040_0847 or TM1040_1883
   KEGG R02566

9. p-cumic alcohol:NAD+ oxidoreductase, EC 1.2.1.3, 1.2.1.8
   H2O + betaine aldehyde + NAD(+) <=> 2 H(+) + NADH(2-) + betaine  (intracellular)
   Genes: TM1040_0847 or TM1040_1883 or MetaCyc_GHCT_859_MONOMER or MetaCyc_GHCT_1914_MONOMER or MetaCyc_GHCT_3529_MONOMER or MetaCyc_GHCT_3786_MONOMER
   KEGG R02565

10. Trimethylaminoacetate:L-homosysteine S-methyltransferase, EC 2.1.1.5
   homocysteine zwitterion + betaine <=> N,N-dimethylglycine zwitterion + L-methionine zwitterion  (intracellular)
   Genes: TM1040_1186 or TM1040_1468 or TM1040_1470 or TM1040_3617 or TM1040_3618
   KEGG R02821

11. N,N-dimethylglycine:electron-transfer flavoprotein oxidoreductase (demethylating), EC 1.5.8.4
   H2O + Electron-transferring flavoprotein + N,N-dimethylglycine zwitterion <=> a reduced electron-transfer flavoprotein + sarcosine + formaldehyde  (intracellular)
   Genes: TM1040_0486 or TM1040_1426 or TM1040_2063
   KEGG R01565

12. sarcosine:electron-transfer flavoprotein oxidoreductase (demethylating), EC 1.5.8.3
   H2O + Electron-transferring flavoprotein + sarcosine <=> a reduced electron-transfer flavoprotein + glycine + formaldehyde  (intracellular)
   Genes: TM1040_0434 or TM1040_0969 or TM1040_0970 or TM1040_0971 or TM1040_0972 or TM1040_2144 or TM1040_2145 or TM1040_2146 or TM1040_2147 or TM1040_3375 or TM1040_3376 or TM1040_3377 or TM1040_3378
   KEGG R00611

13. sarcosine:oxygen oxidoreductase (demethylating), EC 1.5.3.1
   H2O + sarcosine + dioxygen <=> hydrogen peroxide + glycine + formaldehyde  (intracellular)
   Genes: TM1040_0969 or TM1040_0970 or TM1040_0971 or TM1040_0972 or TM1040_2144 or TM1040_2145 or TM1040_2146 or TM1040_2147 or TM1040_3375 or TM1040_3376 or TM1040_3377 or TM1040_3378 or TM1040_0434 or MetaCyc_GHCT_3435_MONOMER or MetaCyc_GHCT_3437_MONOMER or MetaCyc_GHCT_3438_MONOMER or MetaCyc_GHCT_986_MONOMER or MetaCyc_GHCT_2182_MONOMER or MetaCyc_GHCT_2183_MONOMER or MetaCyc_GHCT_2185_MONOMER
   KEGG R00610

14. L-Serine:glyoxylate aminotransferase, EC 2.6.1.45
   L-serine + glyoxylate <=> glycine + 3-hydroxypyruvate  (intracellular)
   Genes: TM1040_1983 or TM1040_2699 or TM1040_1579 or MetaCyc_GHCT_2745_MONOMER
   KEGG R00588

15. L-Allothreonine acetaldehyde-lyase, EC 4.1.2.48, 4.1.2.49, 4.1.2.5
   glycine + acetaldehyde <=> L-allothreonine zwitterion  (intracellular)
   Genes: TM1040_0162
   KEGG R06171

16. 5,10-Methylenetetrahydrofolate:glycine hydroxymethyltransferase, EC 2.1.2.1
   (6R)-5,10-methylenetetrahydrofolate + H2O + glycine <=> L-serine + (6S)-5,6,7,8-tetrahydrofolate  (intracellular)
   Genes: TM1040_1579 or TM1040_1173 or TM1040_1444 or TM1040_2393 or MetaCyc_GHCT_1607_MONOMER
   KEGG R00945

17. L-Serine:pyruvate aminotransferase, EC 2.6.1.51
   pyruvate + L-serine <=> L-alanine zwitterion + 3-hydroxypyruvate  (intracellular)
   Genes: TM1040_1983 or TM1040_2699
   KEGG R00585

18. D-Glycerate:NAD+ 2-oxidoreductase, EC 1.1.1.26, 1.1.1.29, 1.1.1.79, 1.1.1.81
   H(+) + NADH(2-) + 3-hydroxypyruvate <=> D-glycerate + NAD(+)  (intracellular)
   Genes: TM1040_0466 or TM1040_3471 or TM1040_0480
   KEGG R01388

19. D-Glycerate:NADP+ 2-oxidoreductase, EC 1.1.1.79, 1.1.1.81, 1.1.1.92
   H(+) + 3-hydroxypyruvate + NADPH <=> D-glycerate + NADP(+)  (intracellular)
   Genes: TM1040_0466 or TM1040_3471 or TM1040_0480 or MetaCyc_GHCT_3532_MONOMER
   KEGG R01392

20. ATP:(R)-glycerate 2-phosphotransferase, EC 2.7.1.165, 2.7.1.31
   H(+) + 2-phospho-D-glycerate + ADP <=> D-glycerate + ATP  (intracellular)
   Genes: MetaCyc_GHCT_3532_MONOMER
   KEGG R08572

21. R08558, EC 1.1.1.-, 1.1.1.1
   H(+) + betaine aldehyde + NADPH <=> NADP(+) + choline  (intracellular)
   Genes: TM1040_1882 or TM1040_3389
   KEGG R08558

22. choline:acceptor 1-oxidoreductase, EC 1.1.99.1
   choline + an oxidized electron acceptor <=> AH2 + betaine aldehyde  (intracellular)
   Genes: TM1040_1882 or TM1040_3389 or MetaCyc_GHCT_1913_MONOMER
   KEGG R01025

23. R08557, EC 1.1.1.-, 1.1.1.1, 1.1.99.1
   H(+) + NADH(2-) + betaine aldehyde <=> NAD(+) + choline  (intracellular)
   Genes: TM1040_1882 or TM1040_3389
   KEGG R08557

24. 3-Phospho-D-glycerate:NAD+ 2-oxidoreductase, EC 1.1.1.95
   H(+) + NADH(2-) + 3-phospho-hydroxypyruvate <=> 3-phospho-D-glycerate + NAD(+)  (intracellular)
   Genes: TM1040_3021 or MetaCyc_GHCT_3072_MONOMER
   KEGG R01513

25. 2-Phospho-D-glycerate 2,3-phosphomutase, EC 5.4.2.1, 5.4.2.4
   3-phospho-D-glycerate <=> 2-phospho-D-glycerate  (intracellular)
   Genes: TM1040_0540 or TM1040_0856 or TM1040_2757 or TM1040_3691 or MetaCyc_GHCT_3591_MONOMER or MetaCyc_GHCT_3764_MONOMER or MetaCyc_GHCT_109_MONOMER or MetaCyc_GHCT_464_MONOMER or MetaCyc_GHCT_551_MONOMER or MetaCyc_GHCT_868_MONOMER or MetaCyc_GHCT_2803_MONOMER
   KEGG R01518

26. L-threonine:NAD+ oxidoreductase, EC 1.1.1.103
   2 H(+) + NADH(2-) + L-2-amino-3-oxobutanoate <=> L-threonine zwitterion + NAD(+)  (intracellular)
   Genes: TM1040_3023 or MetaCyc_GHCT_3074_MONOMER
   KEGG R01465

27. dihydrolipoylprotein:NAD+ oxidoreductase, EC 1.8.1.4
   H(+) + NADH(2-) + lipoylprotein <=> dihydrolipoylprotein + NAD(+)  (intracellular)
   Genes: TM1040_1096 or TM1040_2775 or TM1040_3504
   KEGG R03815

28. S-aminomethyldihydrolipoylprotein:(6S)-tetrahydrofolate aminomethyltransferase (ammonia-forming), EC 2.1.2.10
   NH4(+) + dihydrolipoylprotein + (6R)-5,10-methylenetetrahydrofolate <=> (6S)-5,6,7,8-tetrahydrofolate + S(8)-aminomethyldihydrolipoylprotein  (intracellular)
   Genes: TM1040_1173 or TM1040_1444 or TM1040_2393 or TM1040_1579
   KEGG R04125

29. glycine:lipoylprotein oxidoreductase (decarboxylating and acceptor-aminomethylating), EC 1.4.4.2
   CO(2) + S(8)-aminomethyldihydrolipoylprotein <=> glycine + lipoylprotein  (intracellular)
   Genes: TM1040_2391
   KEGG R03425

30. L-threonine acetaldehyde-lyase (glycine-forming), EC 4.1.2.48, 4.1.2.5
   glycine + acetaldehyde <=> L-threonine zwitterion  (intracellular)
   Genes: TM1040_0162 or MetaCyc_GHCT_169_MONOMER
   KEGG R00751

31. L-threonine ammonia-lyase (2-oxobutanoate-forming), EC 4.3.1.19
   NH4(+) + 2-oxobutanoate <=> L-threonine zwitterion  (intracellular)
   Genes: TM1040_2885 or TM1040_3011 or TM1040_3568 or MetaCyc_GHCT_2936_MONOMER or MetaCyc_GHCT_3062_MONOMER
   KEGG R00996

32. O-phospho-L-homoserine phosphate-lyase (adding water;L-threonine-forming), EC 4.2.3.1, 4.2.99.2
   O-phosphonato-L-homoserine(2-) + H2O <=> L-threonine zwitterion + phosphate  (intracellular)
   Genes: TM1040_2330 or MetaCyc_GHCT_2370_MONOMER
   KEGG R01466

33. Acetyl-CoA:glycine C-acetyltransferase, EC 2.3.1.29, 2.3.1.37
   H(+) + CoA + L-2-amino-3-oxobutanoate <=> acetyl-CoA(4-) + glycine  (intracellular)
   Genes: TM1040_3024 or MetaCyc_GHCT_3075_MONOMER
   KEGG R00371

34. succinyl-CoA:glycine C-succinyltransferase (decarboxylating), EC 2.3.1.37
   H(+) + glycine + succinyl-CoA(5-) <=> CoA + CO(2) + 5-aminolevulinate  (intracellular)
   Genes: TM1040_0860
   KEGG R00830

35. Glycine:2-oxoglutarate aminotransferase, EC 2.6.1.4, 2.6.1.44
   2-oxoglutarate + glycine <=> glyoxylate + L-glutamate  (intracellular)
   Genes: TM1040_1983 or TM1040_2699
   KEGG R00372

36. 3-Phosphoserine:2-oxoglutarate aminotransferase, EC 2.6.1.52
   2-oxoglutarate + O-phospho-L-serine <=> 3-phospho-hydroxypyruvate + L-glutamate  (intracellular)
   Genes: TM1040_3020 or MetaCyc_GHCT_3071_MONOMER
   KEGG R04173

37. Glycine:ferricytochrome-c oxidoreductase (deaminating), EC 1.4.2.1
   H2O + 2 ferricytochrome c + glycine <=> 2 H(+) + NH4(+) + 2 ferrocytochrome c + glyoxylate  (intracellular)
   Genes: TM1040_1983 or TM1040_2699
   KEGG R00364

38. glycine:oxygen oxidoreductase (deaminating), EC 1.4.3.19, 1.4.3.3
   H2O + glycine + dioxygen <=> NH4(+) + hydrogen peroxide + glyoxylate  (intracellular)
   Genes: TM1040_1983 or TM1040_2699
   KEGG R00366

39. L-serine ammonia-lyase, EC 4.2.1.13, 4.3.1.15, 4.3.1.17, 4.3.1.19
   NH4(+) + pyruvate <=> L-serine  (intracellular)
   Genes: TM1040_1962 or TM1040_2885 or TM1040_3011 or TM1040_3568 or MetaCyc_GHCT_1994_MONOMER
   KEGG R00220

40. O-phospho-L-serine phosphohydrolase, EC 3.1.3.2, 3.1.3.26, 3.1.3.3, 3.1.3.8
   H2O + O-phospho-L-serine <=> L-serine + phosphate  (intracellular)
   Genes: TM1040_3019 or MetaCyc_GHCT_3070_MONOMER
   KEGG R00582

41. CDP-diacylglycerol:L-serine 3-phosphatidyltransferase, EC 2.7.8.8
   H(+) + CMP + 3-sn-phosphatidyl-L-serine <=> a CDP-diacylglycerol + L-serine  (intracellular)
   Genes: TM1040_3085 or MetaCyc_GHCT_3136_MONOMER
   KEGG R01800

42. L-serine hydro-lyase [adding 1-C-(indol-3-yl)glycerol 3-phosphate; L-tryptophan and glyceraldehyde-3-phosphate-forming], EC 4.2.1.20
   H2O + D-glyceraldehyde 3-phosphate + L-tryptophan zwitterion <=> L-serine + (1S,2R)-1-C-(indol-3-yl)glycerol 3-phosphate(2-)  (intracellular)
   Genes: TM1040_0206 or TM1040_0222 or MetaCyc_GHCT_214_MONOMER or MetaCyc_GHCT_230_MONOMER
   KEGG R02722

43. L-serine hydro-lyase (adding homocysteine; L-cystathionine-forming), EC 4.2.1.22
   H2O + L-cystathionine dizwitterion <=> homocysteine zwitterion + L-serine  (intracellular)
   Genes: MetaCyc_GHCT_1464_MONOMER
   KEGG R01290

44. aminoacetone:oxygen oxidoreductase(deaminating), EC 1.4.3.21, 1.4.3.4
   NH4(+) + hydrogen peroxide + methylglyoxal <=> ammonioacetone + H2O + dioxygen  (intracellular)
   KEGG R02529

45. L-cystathionine cysteine-lyase (deaminating; 2-oxobutanoate-forming), EC 4.4.1.1
   H2O + L-cystathionine dizwitterion <=> NH4(+) + 2-oxobutanoate + L-cysteine zwitterion  (intracellular)
   Genes: MetaCyc_GHCT_1464_MONOMER
   KEGG R01001

46. L-Aspartate-4-semialdehyde:NAD+ oxidoreductase, EC 1.2.1.-
   H2O + L-aspartate 4-semialdehyde + NAD(+) <=> H(+) + H(+) + NADH(2-) + L-aspartate(1-)  (intracellular)
   Genes: TM1040_2692
   KEGG R09805

47. ATP:L-aspartate 4-phosphotransferase, EC 2.7.2.4
   ATP + L-aspartate(1-) <=> 4-phosphonato-L-aspartic acid(2-) + ADP  (intracellular)
   Genes: TM1040_0554 or TM1040_1934 or MetaCyc_GHCT_565_MONOMER or MetaCyc_GHCT_1966_MONOMER
   KEGG R00480

48. Creatine amidinohydrolase, EC 3.5.3.3
   H2O + creatine zwitterion <=> urea + sarcosine  (intracellular)
   Genes: TM1040_2491 or MetaCyc_GHCT_2535_MONOMER
   KEGG R01566

49. N2-acetyl-L-2,4-diaminobutanoate amidohydrolase, EC 3.5.1.-
   H2O + N-alpha-Acetyl-L-2,4-diaminobutyrate <=> acetate + L-2,4-diazaniumylbutyrate  (intracellular)
   Genes: TM1040_2694
   KEGG R09801

50. R09800, EC 4.2.1.108
   H2O + ectoine zwitterion <=> N-alpha-Acetyl-L-2,4-diaminobutyrate  (intracellular)
   Genes: TM1040_1921
   KEGG R09800

Genes: TM1040_0540, TM1040_0856, TM1040_2757, TM1040_3691, MetaCyc_GHCT_3591_MONOMER, MetaCyc_GHCT_3764_MONOMER, MetaCyc_GHCT_109_MONOMER, MetaCyc_GHCT_464_MONOMER, MetaCyc_GHCT_551_MONOMER, MetaCyc_GHCT_868_MONOMER, MetaCyc_GHCT_2803_MONOMER, TM1040_0553, MetaCyc_GHCT_564_MONOMER, TM1040_0551, MetaCyc_GHCT_562_MONOMER, TM1040_0552, TM1040_2691, MetaCyc_GHCT_563_MONOMER, TM1040_1882, TM1040_3389, MetaCyc_GHCT_1913_MONOMER, TM1040_0847, TM1040_1883, MetaCyc_GHCT_859_MONOMER, MetaCyc_GHCT_1914_MONOMER, MetaCyc_GHCT_3529_MONOMER, MetaCyc_GHCT_3786_MONOMER, TM1040_1983, TM1040_2699, TM1040_1579, MetaCyc_GHCT_2745_MONOMER, TM1040_3021, MetaCyc_GHCT_3072_MONOMER, TM1040_0486, TM1040_1426, TM1040_2063, TM1040_0162, TM1040_0554, TM1040_1934, MetaCyc_GHCT_565_MONOMER, MetaCyc_GHCT_1966_MONOMER, TM1040_3020, MetaCyc_GHCT_3071_MONOMER, TM1040_0969, TM1040_0970, TM1040_0971, TM1040_0972, TM1040_2144, TM1040_2145, TM1040_2146, TM1040_2147, TM1040_3375, TM1040_3376, TM1040_3377, TM1040_3378, TM1040_0434, MetaCyc_GHCT_3435_MONOMER, MetaCyc_GHCT_3437_MONOMER, MetaCyc_GHCT_3438_MONOMER, MetaCyc_GHCT_986_MONOMER, MetaCyc_GHCT_2182_MONOMER, MetaCyc_GHCT_2183_MONOMER, MetaCyc_GHCT_2185_MONOMER, TM1040_3019, MetaCyc_GHCT_3070_MONOMER, TM1040_1173, TM1040_1444, TM1040_2393, MetaCyc_GHCT_1607_MONOMER, TM1040_2885, TM1040_3011, TM1040_3568, MetaCyc_GHCT_2936_MONOMER, MetaCyc_GHCT_3062_MONOMER, MetaCyc_GHCT_169_MONOMER, TM1040_2330, MetaCyc_GHCT_2370_MONOMER, TM1040_3023, MetaCyc_GHCT_3074_MONOMER, TM1040_3024, MetaCyc_GHCT_3075_MONOMER, TM1040_3459, MetaCyc_GHCT_3520_MONOMER, TM1040_1962, MetaCyc_GHCT_1994_MONOMER, TM1040_2391, TM1040_0860, TM1040_2164, MetaCyc_GHCT_2202_MONOMER, TM1040_0466, TM1040_3471, TM1040_0480, MetaCyc_GHCT_3532_MONOMER, TM1040_1096, TM1040_2775, TM1040_3504, TM1040_2491, MetaCyc_GHCT_2535_MONOMER, TM1040_3085, MetaCyc_GHCT_3136_MONOMER, TM1040_0206, TM1040_0222, MetaCyc_GHCT_214_MONOMER, MetaCyc_GHCT_230_MONOMER, TM1040_1921, TM1040_2694, TM1040_2692, TM1040_1186, TM1040_1468, TM1040_1470, TM1040_3617, TM1040_3618, MetaCyc_GHCT_1464_MONOMER

Subsystem: Glycine, serine and threonine metabolism